A KEGG organism pathway
Organism: Dyella terrae (Prokaryotes > Bacteria > other Gammaproteobacteria > Dyella)
The steps and any description are KEGG's general ones. This genome's genes are matched to them by orthology.

[Reactions]
- Chloroacetaldehyde => Chloroacetic acid. Chloroacetaldehyde + NAD+ + H2O <=> Chloroacetic acid + NADH + H+ (R05286, EC 1.2.1.3). Catalysed by aldehyde dehydrogenase (NAD+): DYST_00669, DYST_01095.
- Chloroacetic acid => Glycolate. Chloroacetic acid + H2O <=> Glycolate + Hydrochloric acid (R05287, EC 3.8.1.2). Catalysed by 2-haloacid dehalogenase: DYST_01236.
- trans-3-Chloro-2-propene-1-ol => trans-3-Chloroallyl aldehyde. trans-3-Chloro-2-propene-1-ol + NAD+ <=> trans-3-Chloroallyl aldehyde + NADH + H+ (R05233, EC 1.1.1.1). Catalysed by S-(hydroxymethyl)glutathione dehydrogenase / alcohol dehydrogenase: DYST_01403; alcohol dehydrogenase, propanol-preferring: DYST_04774.
- trans-3-Chloroallyl aldehyde => trans-3-Chloroacrylic acid. trans-3-Chloroallyl aldehyde + H2O <=> trans-3-Chloroacrylic acid + 2 H+ (R05237, EC 1.2.1.3). Catalysed by aldehyde dehydrogenase (NAD+): DYST_00669, DYST_01095.
- cis-3-Chloro-2-propene-1-ol => cis-3-Chloroallyl aldehyde. cis-3-Chloro-2-propene-1-ol + NAD+ <=> cis-3-Chloroallyl aldehyde + NADH + H+ (R05234, EC 1.1.1.1). Catalysed by S-(hydroxymethyl)glutathione dehydrogenase / alcohol dehydrogenase: DYST_01403; alcohol dehydrogenase, propanol-preferring: DYST_04774.
- cis-3-Chloroallyl aldehyde => cis-3-Chloroacrylic acid. cis-3-Chloroallyl aldehyde + H2O <=> cis-3-Chloroacrylic acid + 2 H+ (R05238, EC 1.2.1.3). Catalysed by aldehyde dehydrogenase (NAD+): DYST_00669, DYST_01095.

This pathway is Chloroalkane and chloroalkene degradation - Dyella terrae.
KEGG pathway dta00625
Class: Metabolism > Xenobiotics biodegradation and metabolism
